A KEGG organism pathway
Organism: Ensifer canadensis (Prokaryotes > Bacteria > Alphaproteobacteria > Ensifer)
Derived from the reference map by orthology, which does not show that the pathway is active here.

Reactions
- 2-Chloromaleylacetate => 2-Maleylacetate. 2-Chloromaleylacetate + NADH <=> 2-Maleylacetate + NAD+ + Cl- (R05355, EC 1.3.1.32). Catalysed by maleylacetate reductase: J3R84_10745, J3R84_27715.
- Benzene-1,2,4-triol => 2-Maleylacetate. Benzene-1,2,4-triol + Oxygen <=> 2-Maleylacetate (R03891, EC 1.13.11.37). Catalysed by hydroxyquinol 1,2-dioxygenase: J3R84_10740, J3R84_27730.
- 2,5-Dichloro-carboxymethylenebut-2-en-4-olide => 2,5-Dichloro-4-oxohex-2-enedioate. 2,5-Dichloro-carboxymethylenebut-2-en-4-olide + H2O <=> 2,5-Dichloro-4-oxohex-2-enedioate (R06835, EC 3.1.1.45). Catalysed by carboxymethylenebutenolidase: J3R84_02050.
- 2,5-Dichloro-4-oxohex-2-enedioate => 2-Chloro-3-oxoadipate. 2,5-Dichloro-4-oxohex-2-enedioate + 2 NADH + 2 H+ <=> 2-Chloro-3-oxoadipate + Hydrochloric acid + 2 NAD+ (R06848, EC 1.3.1.32). Catalysed by maleylacetate reductase: J3R84_10745, J3R84_27715.
- Chloroacetic acid => Glycolate. Chloroacetic acid + H2O <=> Glycolate + Hydrochloric acid (R05287, EC 3.8.1.2, 3.8.1.3). Catalysed by 2-haloacid dehalogenase: J3R84_03285; haloacetate dehalogenase: J3R84_30080.
- cis-2-Chloro-4-carboxymethylenebut-2-en-1,4-olide => 2-Chloromaleylacetate. cis-2-Chloro-4-carboxymethylenebut-2-en-1,4-olide + H2O <=> 2-Chloromaleylacetate (R05511, EC 3.1.1.45). Catalysed by carboxymethylenebutenolidase: J3R84_02050.
- trans-4-Carboxymethylenebut-2-en-4-olide => 2-Maleylacetate. trans-4-Carboxymethylenebut-2-en-4-olide + H2O <=> 2-Maleylacetate (R06838, EC 3.1.1.45). Catalysed by carboxymethylenebutenolidase: J3R84_02050.
- cis-4-Carboxymethylenebut-2-en-4-olide => 2-Maleylacetate. cis-4-Carboxymethylenebut-2-en-4-olide + H2O <=> 2-Maleylacetate (R03893, EC 3.1.1.45). Catalysed by carboxymethylenebutenolidase: J3R84_02050.
- Protoanemonin => cis-Acetylacrylate. Protoanemonin + H2O <=> cis-Acetylacrylate (R05510, EC 3.1.1.45). Catalysed by carboxymethylenebutenolidase: J3R84_02050.
- 4-Chlorocatechol => 5-Chloro-2-hydroxymuconic semialdehyde. 4-Chlorocatechol + Oxygen <=> 5-Chloro-2-hydroxymuconic semialdehyde (R05406, EC 1.13.11.2). Catalysed by catechol 2,3-dioxygenase: J3R84_03485, J3R84_32350.
- 2,3,5-Trichlorodienelactone => 2,3,5-Trichloromaleylacetate. 2,3,5-Trichlorodienelactone + H2O <=> 2,3,5-Trichloromaleylacetate (R09136, EC 3.1.1.45). Catalysed by carboxymethylenebutenolidase: J3R84_02050.
- 2,3,5-Trichloromaleylacetate => 2,4-Dichloro-3-oxoadipate. 2,3,5-Trichloromaleylacetate + 2 NADH + 2 H+ <=> 2,4-Dichloro-3-oxoadipate + 2 NAD+ + Hydrochloric acid (R09137, EC 1.3.1.32). Catalysed by maleylacetate reductase: J3R84_10745, J3R84_27715.
- 2,3,5-Trichloromaleylacetate => 2,4-Dichloro-3-oxoadipate. 2,3,5-Trichloromaleylacetate + 2 NADPH + 2 H+ <=> 2,4-Dichloro-3-oxoadipate + 2 NADP+ + Hydrochloric acid (R09138, EC 1.3.1.32). Catalysed by maleylacetate reductase: J3R84_10745, J3R84_27715.

Other genes on the map
- J3R84_02910: HAD family phosphatase

This pathway is Chlorocyclohexane and chlorobenzene degradation - Ensifer canadensis.
KEGG pathway ecaa00361
Class: Metabolism > Xenobiotics biodegradation and metabolism
